One subsystem of Corynebacterium-Pseudopelargi (paromita98/RECONSTRUCTION-OF-GENOME-SCALE-METABOLIC-MODEL), a genome-scale metabolic model of Corynebacterium pseudopelargi: 4 reactions.

1. 4-Oxalocrotonate carboxy-lyase, EC 4.1.1.77
   H+ + 4-Oxalocrotonate -> CO2 + Oxopent-4-enoate  (cytosol)

2. 2-Oxo-5-methyl-cis-muconate carboxy-lyase, EC 4.1.1.77
   H+ + 2-Oxo-5-methyl-cis-muconate -> CO2 + 2-Hydroxy-cis-hex-2,4-dienoate  (cytosol)

3. 4-oxalocrotonate tautomerase, EC 5.3.2.6
   2-Hydroxymuconate -> (2Z)-5-oxohex-2-enedioate  (cytosol)

4. 4-oxalocrotonate carboxy-lyase, EC 4.1.1.77
   H+ + (2Z)-5-oxohex-2-enedioate -> CO2 + 2-keto-4-pentenoate  (cytosol)

Subsystem: 3-chlorocatechol degradation III (meta pathway)